Organism: Kurthia zopfii NCTC404, genome GCF_900637935.1 (Bacilli); 6 of 37 orthologous groups of one pathway present.

- MltE, Lytic murein transglycosylase or regulatory protein (may contain LysM/invasin domain), includes type III secretion system proteins IagB/IpgF/YsaH (COG0741): EL223_RS01365 (WP_109350384.1, 238 aa)
- SctL, Flagellar biosynthesis/Type III secretion system stator protein FliH/YscL/OrgB/HrpE, SctL family (COG1317): EL223_RS00295 (WP_170114853.1, 256 aa)
- SctN, Flagellar biosynthesis/Type III secretion system ATPase FliI/YscN/InvC/EscN, SctN family (COG1157): EL223_RS00290 (WP_109350585.1, 440 aa)
- SctQ, Flagellar biosynthesis/Type III secretion system protein FliN/YscQ/SpaO/HrcQ, SctQ family (COG1886): EL223_RS00240 (WP_126344618.1, 424 aa)
- YlqH, Type III secretion system substrate exporter, FlhB-like (COG2257): EL223_RS00380 (WP_109349224.1, 96 aa)
- YopM, Type III secretion system effector YopM, contains leucine-rich repeats (COG4886): EL223_RS05010 (WP_109350594.1, 257 aa)
Not found in this genome: FlgN (COG3418), LcrH (COG6021), LcrQ (COG6030), SctA (COG6009), SctB (COG6010), SctD (COG6011), SctE (COG5613), SctF (COG6012), SctG (COG3126), SctI (COG6013), SctJ (COG4669), SctK (COG6014), SctO (COG6015), SctP (COG6016), SctR (COG4790), SctS (COG4794), SctT (COG4791), SctU (COG4792), SctV (COG4789), SctW (COG6017), SycN (COG6023), TyeA (COG6024), YopE (COG6025), YopH (COG5599), YopP (COG6026), YopR (COG6028), YopT (COG6029), YscB (COG6020), YscE (COG6019), YscG (COG6018), YscX (COG6022)

Pathway or system: Type III secretion system.
